MapMan bin: Photosynthesis > calvin cycle > transketolase
Species: Physcomitrium patens
Database: MapMan bin assignment (MapMan store resource 542)
Identifier: 1.2.7
Parent bin: Photosynthesis > calvin cycle

Genes assigned to this bin (4):
- pp3c10_10220v3.1
- pp3c10_10680v3.1
- pp3c5_1370v3.1
- pp3c9_3690v3.1
